Triacylglycerol biosynthesis in Moritella yayanosii

Class: Glycerolipid metabolism. Proteins placed by automatic annotation (unreviewed entries).

Member: diacylglycerol O-acyltransferase (EC 2.3.1.20). Genes: MORIYA_0572 (A0A330LJK9), MORIYA_0561 (A0A330LK97), MORIYA_1058 (A0A330LMU2)
  an acyl-CoA + a 1,2-diacyl-sn-glycerol = a triacyl-sn-glycerol + CoA [RHEA:10868]
